Organism: Populus trichocarpa
Source: PlantGSEA

Genes (2):
- Potri.008G021100
- Potri.010G237900

Gene list: KEGG_DIPHOSPHOMEVALONATE_DECARBOXYLASE
diphosphomevalonate decarboxylase
